One subsystem of EMBL GEMs Idiomarina sediminum DSM 21906, a genome-scale metabolic model of Idiomarina sediminum DSM 21906: 11 reactions and 17 genes.
The model file names no subsystems; reactions are grouped by the subsystem or pathway that their identifiers have in BiGG, VMH, KEGG or MetaCyc, so a group may be only a fragment of its pathway.

- CoA + S Succinyldihydrolipoamide → Succinyl-CoA + Dihydrolipoamide in the cytosol. Oxoglutarate dehydrogenase (dihydrolipoamide S-succinyltransferase) (EC 2.3.1.61), encoded by WP_026860335.1.
- ATP + CoA + Succinate ⇌ ADP + Phosphate + Succinyl-CoA in the cytosol. Succinyl-CoA synthetase (ADP-forming) (EC 6.2.1.5), encoded by WP_026860218.1 and WP_026860219.1.
- Fumarate + H2O ⇌ L-Malate in the cytosol. Fumarase (EC 4.2.1.2), encoded by WP_026860365.1 or WP_026861891.1.
- L-Malate + NAD+ ⇌ H+ + NADH + Oxaloacetate in the cytosol. Malate dehydrogenase (EC 1.1.1.37), encoded by WP_026861510.1.
- Acetyl-CoA + H2O + Oxaloacetate → Citrate + CoA + H+ in the cytosol. Citrate synthase (EC 2.3.3.3), encoded by WP_026860226.1.
- Citrate ⇌ Isocitrate in the cytosol. Aconitase (EC 4.2.1.3), encoded by WP_026860252.1 or WP_026861504.1.
- Cis-Aconitate + H2O ⇌ Isocitrate in the cytosol. Aconitase (half-reaction B, Isocitrate hydro-lyase) (EC 4.2.1.3), encoded by WP_026860252.1 or WP_026861504.1.
- Isocitrate + NADP+ ⇌ 2-Oxoglutarate + CO2 + NADPH in the cytosol. Isocitrate dehydrogenase (NADP) (EC 1.1.1.42), encoded by WP_026860349.1.
- 2-Oxoglutarate + CoA + NAD+ → CO2 + NADH + Succinyl-CoA in the cytosol. 2-Oxogluterate dehydrogenase (EC 2.3.1.61), encoded by WP_026860220.1 and WP_026860221.1 and WP_026861497.1.
- Citrate ⇌ Cis-Aconitate + H2O in the cytosol. Aconitase (half-reaction A, Citrate hydro-lyase) (EC 4.2.1.3), encoded by WP_026860252.1 or WP_026861504.1.
- FADH2 + Fumarate → FAD + Succinate in the cytosol. Succinate dehydrogenase (EC 1.3.5.1), encoded by WP_026860222.1 and WP_026860223.1 and WP_026860224.1 and WP_026860225.1.

Subsystem: Citric Acid Cycle